A KEGG organism pathway
Organism: Sphingomonas daechungensis (Prokaryotes > Bacteria > Alphaproteobacteria > Sphingomonas)
Projected from a reference pathway through KEGG orthologs, so not all of it need apply to this organism.
Only part of this genome's gene assignments is listed here.

[Reactions]
  Acetyl-[acyl-carrier protein] + Malonyl-[acyl-carrier protein] => Acetoacetyl-[acp]. Acetyl-[acyl-carrier protein] + Malonyl-[acyl-carrier protein] <=> Acetoacetyl-[acp] + CO2 + Acyl-carrier protein (R04355, EC 2.3.1.179). Catalysed by 3-oxoacyl-[acyl-carrier-protein] synthase II: fabF (H9L15_00285).
  Acetoacetyl-[acp] <=> (3R)-3-Hydroxybutanoyl-[acyl-carrier protein]. (3R)-3-Hydroxybutanoyl-[acyl-carrier protein] + NADP+ <=> Acetoacetyl-[acp] + NADPH + H+ (R04533, EC 1.1.1.100). Catalysed by 3-oxoacyl-[acyl-carrier protein] reductase: H9L15_04035, fabG (H9L15_12945).
  But-2-enoyl-[acyl-carrier protein] <=> Butyryl-[acp]. Butyryl-[acp] + NAD+ <=> But-2-enoyl-[acyl-carrier protein] + NADH + H+ (R04429, EC 1.3.1.9). Catalysed by enoyl-[acyl-carrier protein] reductase I: fabI (H9L15_15405); enoyl-[acyl-carrier protein] reductase II: H9L15_03795.
  But-2-enoyl-[acyl-carrier protein] <=> Butyryl-[acp]. Butyryl-[acp] + NADP+ <=> But-2-enoyl-[acyl-carrier protein] + NADPH + H+ (R04430, EC 1.3.1.10). Catalysed by enoyl-[acyl-carrier protein] reductase I: fabI.
  Butyryl-[acp] + Malonyl-[acyl-carrier protein] => 3-Oxohexanoyl-[acp]. Butyryl-[acp] + Malonyl-[acyl-carrier protein] <=> 3-Oxohexanoyl-[acp] + CO2 + Acyl-carrier protein (R04952, EC 2.3.1.179). Catalysed by 3-oxoacyl-[acyl-carrier-protein] synthase II: fabF.
  3-Oxohexanoyl-[acp] <=> (3R)-3-Hydroxyhexanoyl-[acyl-carrier protein]. (3R)-3-Hydroxyhexanoyl-[acyl-carrier protein] + NADP+ <=> 3-Oxohexanoyl-[acp] + NADPH + H+ (R04953, EC 1.1.1.100). Catalysed by 3-oxoacyl-[acyl-carrier protein] reductase: H9L15_04035, fabG.
  trans-Hex-2-enoyl-[acp] <=> Hexanoyl-[acp]. Hexanoyl-[acp] + NAD+ <=> trans-Hex-2-enoyl-[acp] + NADH + H+ (R04955, EC 1.3.1.9). Catalysed by enoyl-[acyl-carrier protein] reductase I: fabI; enoyl-[acyl-carrier protein] reductase II: H9L15_03795.
  trans-Hex-2-enoyl-[acp] <=> Hexanoyl-[acp]. Hexanoyl-[acp] + NADP+ <=> trans-Hex-2-enoyl-[acp] + NADPH + H+ (R04956, EC 1.3.1.10). Catalysed by enoyl-[acyl-carrier protein] reductase I: fabI.
  Hexanoyl-[acp] + Malonyl-[acyl-carrier protein] => 3-Oxooctanoyl-[acp]. Hexanoyl-[acp] + Malonyl-[acyl-carrier protein] <=> 3-Oxooctanoyl-[acp] + CO2 + Acyl-carrier protein (R04957, EC 2.3.1.179). Catalysed by 3-oxoacyl-[acyl-carrier-protein] synthase II: fabF.
  3-Oxooctanoyl-[acp] <=> (3R)-3-Hydroxyoctanoyl-[acyl-carrier protein]. (3R)-3-Hydroxyoctanoyl-[acyl-carrier protein] + NADP+ <=> 3-Oxooctanoyl-[acp] + NADPH + H+ (R04536, EC 1.1.1.100). Catalysed by 3-oxoacyl-[acyl-carrier protein] reductase: H9L15_04035, fabG.
  trans-Oct-2-enoyl-[acp] <=> Octanoyl-[acp]. Octanoyl-[acp] + NAD+ <=> trans-Oct-2-enoyl-[acp] + NADH + H+ (R04958, EC 1.3.1.9). Catalysed by enoyl-[acyl-carrier protein] reductase I: fabI; enoyl-[acyl-carrier protein] reductase II: H9L15_03795.
  trans-Oct-2-enoyl-[acp] <=> Octanoyl-[acp]. Octanoyl-[acp] + NADP+ <=> trans-Oct-2-enoyl-[acp] + NADPH + H+ (R04959, EC 1.3.1.10). Catalysed by enoyl-[acyl-carrier protein] reductase I: fabI.
  Octanoyl-[acp] + Malonyl-[acyl-carrier protein] => 3-Oxodecanoyl-[acp]. Octanoyl-[acp] + Malonyl-[acyl-carrier protein] <=> 3-Oxodecanoyl-[acp] + CO2 + Acyl-carrier protein (R04960, EC 2.3.1.179). Catalysed by 3-oxoacyl-[acyl-carrier-protein] synthase II: fabF.
  3-Oxodecanoyl-[acp] <=> (3R)-3-Hydroxydecanoyl-[acyl-carrier protein]. (3R)-3-Hydroxydecanoyl-[acyl-carrier protein] + NADP+ <=> 3-Oxodecanoyl-[acp] + NADPH (R04534, EC 1.1.1.100). Catalysed by 3-oxoacyl-[acyl-carrier protein] reductase: H9L15_04035, fabG.
  trans-Dec-2-enoyl-[acp] <=> Decanoyl-[acp]. Decanoyl-[acp] + NAD+ <=> trans-Dec-2-enoyl-[acp] + NADH + H+ (R04961, EC 1.3.1.9). Catalysed by enoyl-[acyl-carrier protein] reductase I: fabI; enoyl-[acyl-carrier protein] reductase II: H9L15_03795.
  trans-Dec-2-enoyl-[acp] <=> Decanoyl-[acp]. Decanoyl-[acp] + NADP+ <=> trans-Dec-2-enoyl-[acp] + NADPH + H+ (R04962, EC 1.3.1.10). Catalysed by enoyl-[acyl-carrier protein] reductase I: fabI.
  Decanoyl-[acp] + Malonyl-[acyl-carrier protein] => 3-Oxododecanoyl-[acp]. Decanoyl-[acp] + Malonyl-[acyl-carrier protein] <=> 3-Oxododecanoyl-[acp] + CO2 + Acyl-carrier protein (R04963, EC 2.3.1.179). Catalysed by 3-oxoacyl-[acyl-carrier-protein] synthase II: fabF.
  3-Oxododecanoyl-[acp] <=> (3R)-3-Hydroxydodecanoyl-[acyl-carrier protein]. (3R)-3-Hydroxydodecanoyl-[acyl-carrier protein] + NADP+ <=> 3-Oxododecanoyl-[acp] + NADPH + H+ (R04964, EC 1.1.1.100). Catalysed by 3-oxoacyl-[acyl-carrier protein] reductase: H9L15_04035, fabG.
  trans-Dodec-2-enoyl-[acp] <=> Dodecanoyl-[acyl-carrier protein]. Dodecanoyl-[acyl-carrier protein] + NAD+ <=> trans-Dodec-2-enoyl-[acp] + NADH + H+ (R04724, EC 1.3.1.9). Catalysed by enoyl-[acyl-carrier protein] reductase I: fabI; enoyl-[acyl-carrier protein] reductase II: H9L15_03795.
  trans-Dodec-2-enoyl-[acp] <=> Dodecanoyl-[acyl-carrier protein]. Dodecanoyl-[acyl-carrier protein] + NADP+ <=> trans-Dodec-2-enoyl-[acp] + NADPH + H+ (R04725, EC 1.3.1.10). Catalysed by enoyl-[acyl-carrier protein] reductase I: fabI.
  Dodecanoyl-[acyl-carrier protein] + Malonyl-[acyl-carrier protein] => 3-Oxotetradecanoyl-[acp]. Dodecanoyl-[acyl-carrier protein] + Malonyl-[acyl-carrier protein] <=> 3-Oxotetradecanoyl-[acp] + CO2 + Acyl-carrier protein (R04726, EC 2.3.1.179). Catalysed by 3-oxoacyl-[acyl-carrier-protein] synthase II: fabF.
  3-Oxotetradecanoyl-[acp] <=> (3R)-3-Hydroxytetradecanoyl-[acyl-carrier protein]. (3R)-3-Hydroxytetradecanoyl-[acyl-carrier protein] + NADP+ <=> 3-Oxotetradecanoyl-[acp] + NADPH + H+ (R04566, EC 1.1.1.100). Catalysed by 3-oxoacyl-[acyl-carrier protein] reductase: H9L15_04035, fabG.
  trans-Tetradec-2-enoyl-[acp] <=> Tetradecanoyl-[acp]. Tetradecanoyl-[acp] + NAD+ <=> trans-Tetradec-2-enoyl-[acp] + NADH + H+ (R04966, EC 1.3.1.9). Catalysed by enoyl-[acyl-carrier protein] reductase I: fabI; enoyl-[acyl-carrier protein] reductase II: H9L15_03795.
  trans-Tetradec-2-enoyl-[acp] <=> Tetradecanoyl-[acp]. Tetradecanoyl-[acp] + NADP+ <=> trans-Tetradec-2-enoyl-[acp] + NADPH + H+ (R04967, EC 1.3.1.10). Catalysed by enoyl-[acyl-carrier protein] reductase I: fabI.
  Tetradecanoyl-[acp] + Malonyl-[acyl-carrier protein] => 3-Oxohexadecanoyl-[acp]. Tetradecanoyl-[acp] + Malonyl-[acyl-carrier protein] <=> 3-Oxohexadecanoyl-[acp] + CO2 + Acyl-carrier protein (R04968, EC 2.3.1.179). Catalysed by 3-oxoacyl-[acyl-carrier-protein] synthase II: fabF.
  3-Oxohexadecanoyl-[acp] <=> (3R)-3-Hydroxypalmitoyl-[acyl-carrier protein]. (3R)-3-Hydroxypalmitoyl-[acyl-carrier protein] + NADP+ <=> 3-Oxohexadecanoyl-[acp] + NADPH + H+ (R04543, EC 1.1.1.100). Catalysed by 3-oxoacyl-[acyl-carrier protein] reductase: H9L15_04035, fabG.
  trans-Hexadec-2-enoyl-[acp] <=> Hexadecanoyl-[acp]. Hexadecanoyl-[acp] + NAD+ <=> trans-Hexadec-2-enoyl-[acp] + NADH + H+ (R04969, EC 1.3.1.9). Catalysed by enoyl-[acyl-carrier protein] reductase I: fabI; enoyl-[acyl-carrier protein] reductase II: H9L15_03795.
  trans-Hexadec-2-enoyl-[acp] <=> Hexadecanoyl-[acp]. Hexadecanoyl-[acp] + NADP+ <=> trans-Hexadec-2-enoyl-[acp] + NADPH + H+ (R04970, EC 1.3.1.10). Catalysed by enoyl-[acyl-carrier protein] reductase I: fabI.
  Acetyl-CoA <=> Malonyl-CoA. ATP + Acetyl-CoA + HCO3- <=> ADP + Orthophosphate + Malonyl-CoA (R00742, EC 6.4.1.2). Catalysed by acetyl-CoA carboxylase carboxyl transferase subunit alpha: H9L15_01805; acetyl-CoA carboxylase carboxyl transferase subunit beta: H9L15_13545; acetyl-CoA carboxylase biotin carboxyl carrier protein: accB (H9L15_13910).
  Hexadecanoic acid => Palmitoyl-CoA. ATP + Hexadecanoic acid + CoA <=> AMP + Palmitoyl-CoA + Diphosphate (R01280, EC 6.2.1.3). Catalysed by long-chain-fatty-acid---CoA ligase: H9L15_06950.
  Acyl-[acyl-carrier protein] + Malonyl-[acyl-carrier protein] => 3-Oxoacyl-[acyl-carrier protein]. Acyl-[acyl-carrier protein] + Malonyl-[acyl-carrier protein] <=> 3-Oxoacyl-[acyl-carrier protein] + CO2 + Acyl-carrier protein (R02768, EC 2.3.1.179). Catalysed by 3-oxoacyl-[acyl-carrier-protein] synthase II: fabF.
  3-Oxoacyl-[acyl-carrier protein] <=> (3R)-3-Hydroxyacyl-[acyl-carrier protein]. (3R)-3-Hydroxyacyl-[acyl-carrier protein] + NADP+ <=> 3-Oxoacyl-[acyl-carrier protein] + NADPH + H+ (R02767, EC 1.1.1.100). Catalysed by 3-oxoacyl-[acyl-carrier protein] reductase: H9L15_04035, fabG.
  trans-2,3-Dehydroacyl-[acyl-carrier protein] <=> Acyl-[acyl-carrier protein]. Acyl-[acyl-carrier protein] + NAD+ <=> trans-2,3-Dehydroacyl-[acyl-carrier protein] + NADH + H+ (R01403, EC 1.3.1.9). Catalysed by enoyl-[acyl-carrier protein] reductase I: fabI; enoyl-[acyl-carrier protein] reductase II: H9L15_03795.
  trans-2,3-Dehydroacyl-[acyl-carrier protein] <=> Acyl-[acyl-carrier protein]. Acyl-[acyl-carrier protein] + NADP+ <=> trans-2,3-Dehydroacyl-[acyl-carrier protein] + NADPH + H+ (R01404, EC 1.3.1.10). Catalysed by enoyl-[acyl-carrier protein] reductase I: fabI.
  Hexadecanoyl-[acp] + Malonyl-[acyl-carrier protein] => 3-Oxostearoyl-[acp]. Hexadecanoyl-[acp] + Malonyl-[acyl-carrier protein] <=> 3-Oxostearoyl-[acp] + Acyl-carrier protein + CO2 (R07762, EC 2.3.1.179). Catalysed by 3-oxoacyl-[acyl-carrier-protein] synthase II: fabF.
  3-Oxostearoyl-[acp] <=> (3R)-3-Hydroxyoctadecanoyl-[acyl-carrier protein]. 3-Oxostearoyl-[acp] + NADPH + H+ <=> (3R)-3-Hydroxyoctadecanoyl-[acyl-carrier protein] + NADP+ (R07763, EC 1.1.1.100). Catalysed by 3-oxoacyl-[acyl-carrier protein] reductase: H9L15_04035, fabG.
  (2E)-Octadecenoyl-[acp] <=> Octadecanoyl-[acyl-carrier protein]. (2E)-Octadecenoyl-[acp] + NADH + H+ <=> Octadecanoyl-[acyl-carrier protein] + NAD+ (R07765, EC 1.3.1.9). Catalysed by enoyl-[acyl-carrier protein] reductase I: fabI; enoyl-[acyl-carrier protein] reductase II: H9L15_03795.
  Long-chain fatty acid => Long-chain acyl-CoA. ATP + Long-chain fatty acid + CoA <=> AMP + Diphosphate + Long-chain acyl-CoA (R00390, EC 6.2.1.3). Catalysed by long-chain-fatty-acid---CoA ligase: H9L15_06950.

This pathway is Fatty acid biosynthesis - Sphingomonas daechungensis.
KEGG pathway sdh00061
Class: Metabolism > Lipid metabolism

[Modules complete in this genome]
  beta-Oxidation, acyl-CoA synthesis (M00086)
